Organism: Thalassotalea algicola. Proteins placed by automatic annotation (unreviewed entries).

Sub-pathway: prephenate from chorismate
Step 1 of 1: chorismate mutase (EC 5.4.99.5); prephenate dehydratase (EC 4.2.1.51). Genes: pheA (HII17_04925, A0A7Y0LAD6)
  chorismate = prephenate [RHEA:13897]
  prephenate + H(+) = 3-phenylpyruvate + CO2 + H2O [RHEA:21648]

Not placed at a step:
Other members. Genes: tyrA (HII17_04890, A0A7Y0LB06)

Pathway: prephenate biosynthesis (metabolic intermediate biosynthesis) in Thalassotalea algicola.
